Tryptophan metabolism in Kaistella daneshvariae
Subsystem of 2487074.3 (emmamglass/ProbioticsAndWomensHealth), a genome-scale metabolic model of Kaistella daneshvariae. It holds 10 reactions and 14 genes.
The model file names no subsystems; reactions are grouped by the subsystem or pathway that their identifiers have in BiGG, VMH, KEGG or MetaCyc, so a group may be only a fragment of its pathway.
Gene identifiers with a prefix, such as chrz:CO230_08555, appear to be sequence matches in KEGG and can belong to other species.

1. Hydorogen-peroxide:hydrogen-peroxide oxidoreductase, EC 1.11.1.21, 1.11.1.6
   2 3-Hydroxyanthranilate + 4 O2 -> 2 O2- + Cinnavalininate + 2 H2O2 + 2 H+  (cytosol)
   Genes: chrz:CO230_08555 or fba:FIC_02081 or mfz:AOB57_009725 or cil:EG358_00275

2. 2-Oxoadipate Dehydrogenase Complex, EC 1.2.4.2, 1.8.1.4, 2.3.1.61
   2-Oxoadipate + NAD + CoA <-> NADH + CO2 + Glutaryl-CoA  (cytosol)
   Genes: cgn:OK18_18800

3. 5-Hydroxyindoleacetaldehyde:NAD+ oxidoreductase, EC 1.2.1.3
   5-Hydroxyindoleacetaldehyde + H2O + NAD <-> 5-Hydroxyindoleacetate + NADH + 2 H+  (cytosol)
   Genes: sld:T261_0279 or fba:FIC_01836 or fba:FIC_01042 or chrz:CO230_07190

4. Indole-3-acetaldehyde:NAD+ oxidoreductase, EC 1.2.1.3
   Indoleacetaldehyde + H2O + NAD <-> Indoleacetate + NADH + 2 H+  (cytosol)
   Genes: sld:T261_0279 or fba:FIC_01836 or fba:FIC_01042 or chrz:CO230_07190

5. L-Tryptophan Indole-Lyase (Deaminating; Pyruvate-Forming), EC 4.1.99.1
   L-Tryptophan + H2O <-> indol + NH3 + Pyruvate  (cytosol)
   Genes: chry:CEY12_13725

6. Indole Acetamide Hydrolase, EC 3.5.1.4
   Indole-3-acetamide + H2O -> NH3 + Indoleacetate  (cytosol)
   Genes: lagg:B0E33_10030 or fsn:GS03_02149

7. Aromatic-L-amino-acid decarboxylase, EC 4.1.1.105, 4.1.1.28
   L-Tryptophan + H+ -> Tryptamine + CO2  (cytosol)
   Genes: lut:Lupro_07925

8. 5-Hydroxykynurenamine decarboxy-lyase, EC 4.1.1.28
   5-Hydroxykynurenine + H+ -> 5-Hydroxykynurenamine + CO2  (cytosol)
   Genes: lut:Lupro_07925

9. 5-Hydroxy-L-tryptophan decarboxy-lyase, EC 4.1.1.28
   5-Hydroxy-L-tryptophan + H+ -> Serotonin + CO2  (cytosol)
   Genes: lut:Lupro_07925

10. 2-Aminomuconate Aminohydrolase, EC 3.5.99.5
   o-Aminomuconate + H2O -> 4-Oxalocrotonate + NH3  (cytosol)
   Genes: pact:CA264_19620

Genes: chrz:CO230_08555, fba:FIC_02081, mfz:AOB57_009725, cil:EG358_00275, cgn:OK18_18800, sld:T261_0279, fba:FIC_01836, fba:FIC_01042, chrz:CO230_07190, chry:CEY12_13725, lagg:B0E33_10030, fsn:GS03_02149, lut:Lupro_07925, pact:CA264_19620